L-tryptophan degradation via kynurenine pathway in Comamonas aquatica DA1877

Class: Amino-acid degradation. Proteins placed by automatic annotation (unreviewed entries).

Sub-pathway: L-kynurenine from L-tryptophan
Step 2 of 2: arylformamidase (EC 3.5.1.9). Genes: kynB (AX13_03500, A0A014P0S8)
  N-formyl-L-kynurenine + H2O = L-kynurenine + formate + H(+) [RHEA:13009]
